Pathway: Asthma - Canis lupus familiaris (dog)
KEGG pathway cfa05310
Organism: Canis lupus familiaris (dog) (Eukaryotes > Animals > Mammals > Carnivora)
Projected from a reference pathway through KEGG orthologs, so not all of it need apply to this organism.
Class: Human Diseases > Immune disease

Asthma is a complex syndrome with many clinical phenotypes in both adults and children. Its major characteristics include a variable degree of airflow obstruction, bronchial hyperresponsiveness, and airway inflammation. Inhaled allergens encounter antigen presenting cells (APC) that line the airway. Upon recognition of the antigen and activation by APC, naive T cells differentiate into TH2 cells. Activated TH2 stimulate the formation of IgE by B cells. IgE molecules bind to IgE receptors located on mast cells. The crosslinking of mast-cell-bound IgE by allergens leads to the release of biologically active mediators (histamine, leukotrienes) by means of degranulation and, so, to the immediate symptoms of allergy. Mast cells also release chemotactic factors that contribute to the recruitment of inflammatory cells, particularly eosinophils, whose proliferation and differentiation from bone marrow progenitors is promoted by IL-5. The activation of eosinophils leads to release of toxic granules and oxygen free radicals that lead to tissue damage and promote the development of chronic inflammation.

Interactions and regulation (reference wiring, genes placed by orthology)
* Key: -> activation, -| inhibition, => induced expression, =| repressed expression, --- binding, -+- dissociation, ..> indirect effect, -/- lost interaction, ... state change.
* 100856137 [MHC2] group (100856137 [MHC2], DLA-DRB1, DLA-DOA, DLA-DRA, DLA-DMA, DLA-DOB, DLA-DMB) -> uncharacterized LOC490595/uncharacterized LOC609004/480788 [TRBV]
* CD40LG -> CD40
* uncharacterized LOC607427/111097183 [IGH] --- FCER1A group (FCER1A, MS4A2, FCER1G, 102155828 [MS4A2], 102155967 [MS4A2], 111091602 [MS4A2])

Genes
* TNF (403922): tumor necrosis factor [K03156]
* CD40 (403469): tumor necrosis factor receptor superfamily member 5 precursor [K03160]
* CD40LG (403468): CD40 ligand [K03161]
* IL3 (481497): interleukin-3 precursor [K04736]
* IL5 (403790): interleukin-5 precursor [K05428]
* IL4 (403785): interleukin-4 precursor [K05430]
* IL9 (100682918): interleukin-9 [K05432]
* IL13 (442990): interleukin-13 precursor [K05435]
* IL10 (403628): interleukin-10 precursor [K05443]
* 100856137: HLA class II histocompatibility antigen, DQ beta 2 chain isoform X1 [K06752]
* DLA-DRB1 (474860): DLA class II histocompatibility antigen, DR-1 beta chain precursor [K06752]
* DLA-DOA (474869): HLA class II histocompatibility antigen, DO alpha chain-like precursor [K06752]
* DLA-DRA (481731): MHC class II DR alpha chain precursor [K06752]
* DLA-DMA (481732): major histocompatibility complex, class II, DM alpha precursor [K06752]
* DLA-DOB (607786): major histocompatibility complex, class II, DO beta precursor [K06752]
* DLA-DMB (607827): major histocompatibility complex, class II, DM beta precursor [K06752]
* 111097183: LOW QUALITY PROTEIN: immunoglobulin gamma-1 heavy chain-like isoform X1 [K06856]
* uncharacterized LOC607427 (607427): K06856 immunoglobulin heavy chain [K06856]
* FCER1G (403798): high affinity immunoglobulin epsilon receptor subunit gamma precursor [K07983]
* FCER1A (478970): high affinity immunoglobulin epsilon receptor subunit alpha precursor [K08089]
* 102155828: membrane-spanning 4-domains subfamily A member 3-like [K08090]
* 102155967: high affinity immunoglobulin epsilon receptor subunit beta-like [K08090]
* 111091602: high affinity immunoglobulin epsilon receptor subunit beta-like [K08090]
* MS4A2 (403799): high affinity immunoglobulin epsilon receptor subunit beta [K08090]
* uncharacterized LOC490595 (490595): K10784 T cell receptor alpha chain V region [K10784]
* 480788: T-cell receptor beta chain T17T-22-like; K10785 T-cell receptor beta chain V region [K10785]
* uncharacterized LOC609004 (609004): K10785 T-cell receptor beta chain V region [K10785]
* 102156778: bone marrow proteoglycan-like isoform X1 [K10786]
* EPX (491109): eosinophil peroxidase [K10788; EC 1.11.1.7]
